L-tryptophan biosynthesis in Tricholomella constricta

Class: Amino-acid biosynthesis. Proteins placed by automatic annotation (unreviewed entries).

Sub-pathway: L-tryptophan from chorismate
Step 4 of 5: indole-3-glycerol-phosphate synthase (EC 4.1.1.48); phosphoribosylanthranilate isomerase (EC 5.3.1.24); anthranilate synthase (EC 4.1.3.27). Genes: D9615_002304 (A0A8H5HNI4), D9615_005469 (A0A8H5M5L6), D9615_005472 (A0A8H5M5N4)
  1-(2-carboxyphenylamino)-1-deoxy-D-ribulose 5-phosphate + H(+) = (1S,2R)-1-C-(indol-3-yl)glycerol 3-phosphate + CO2 + H2O [RHEA:23476]
  N-(5-phospho-beta-D-ribosyl)anthranilate = 1-(2-carboxyphenylamino)-1-deoxy-D-ribulose 5-phosphate [RHEA:21540]
  chorismate + L-glutamine = anthranilate + pyruvate + L-glutamate + H(+) [RHEA:21732]
Step 5 of 5: tryptophan synthase (EC 4.2.1.20). Genes: D9615_004157 (A0A8H5HD71)
  (1S,2R)-1-C-(indol-3-yl)glycerol 3-phosphate + L-serine = D-glyceraldehyde 3-phosphate + L-tryptophan + H2O [RHEA:10532]

Not placed at a step:
Other members. Genes: D9615_001852 (A0A8H5HNV8)
